Vesicle trafficking > Golgi-ER retrograde trafficking > Coat protein I (COPI) coatomer machinery > coat protein complex > cargo adaptor F-subcomplex > subunit delta
Oryza sativa Kitaake, MapMan bin assignment (PLAZA 5.0)

Identifier: 22.2.1.1.4.3
Parent bin: Vesicle trafficking > Golgi-ER retrograde trafficking > Coat protein I (COPI) coatomer machinery > coat protein complex > cargo adaptor F-subcomplex

Genes assigned to this bin (4):
OsKitaake01g389600, OsKitaake08g132600, OsKitaake05g109200, OsKitaake05g109300
